INIP
Organism: Homo sapiens
Evidence: text mining, prediction, high-throughput screens or automatic expansion of pathway diagrams; not curated as such by hand
Identifier: Q9NRY2
Protein name: SOSS complex subunit C

Text-mined or predicted regulation:
- Transcription factors without a cited paper, each regulates transcription of INIP: CEBPA, EGR1, ETS1, FOS, FOXA1, STAT1, TFAP2C [PAZAR, DoRothEA confidence D]; CTCF [ARACNe-GTEx, PAZAR, DoRothEA confidence D]